A KEGG organism pathway
Organism: Halorussus salilacus (Prokaryotes > Archaea > Methanobacteriota > Halorussus)
Derived from the reference map by orthology, which does not show that the pathway is active here.

Reaction sequence 1 (genes listed for only part of it):
Step 1: GTP => 2,5-Diamino-6-(5-phospho-D-ribosylamino)pyrimidin-4(3H)-one. Reaction R00425. No gene is listed for this step.
Step 2: 2,5-Diamino-6-(5-phospho-D-ribosylamino)pyrimidin-4(3H)-one => 2,5-Diamino-6-(5-phospho-D-ribitylamino)pyrimidin-4(3H)-one. 2,5-Diamino-6-(5-phospho-D-ribosylamino)pyrimidin-4(3H)-one + NADH + H+ <=> 2,5-Diamino-6-(5-phospho-D-ribitylamino)pyrimidin-4(3H)-one + NAD+ (R09375, EC 1.1.1.302). Catalysed by 2,5-diamino-6-(ribosylamino)-4(3H)-pyrimidinone 5'-phosphate reductase: NGM10_00380. Alternatively: 2,5-Diamino-6-(5-phospho-D-ribosylamino)pyrimidin-4(3H)-one + NADPH + H+ <=> 2,5-Diamino-6-(5-phospho-D-ribitylamino)pyrimidin-4(3H)-one + NADP+ (R09376, EC 1.1.1.302). Catalysed by 2,5-diamino-6-(ribosylamino)-4(3H)-pyrimidinone 5'-phosphate reductase: NGM10_00380.
Step 3: 2,5-Diamino-6-(5-phospho-D-ribitylamino)pyrimidin-4(3H)-one => 5-Amino-6-(5'-phospho-D-ribitylamino)uracil. Reaction R09377. No gene is listed for this step.
Step 4: 5-Amino-6-(5'-phospho-D-ribitylamino)uracil => 5-Amino-6-(1-D-ribitylamino)uracil. Reaction R07280. No gene is listed for this step.
Step 5: New starting compound: D-Ribulose 5-phosphate => L-3,4-Dihydroxybutan-2-one 4-phosphate. D-Ribulose 5-phosphate <=> L-3,4-Dihydroxybutan-2-one 4-phosphate + Formate (R07281, EC 4.1.99.12). Catalysed by 3,4-dihydroxy 2-butanone 4-phosphate synthase: ribB (NGM10_09120).
Step 6: 5-Amino-6-(1-D-ribitylamino)uracil + L-3,4-Dihydroxybutan-2-one 4-phosphate => 6,7-Dimethyl-8-(D-ribityl)lumazine. 5-Amino-6-(1-D-ribitylamino)uracil + L-3,4-Dihydroxybutan-2-one 4-phosphate <=> 6,7-Dimethyl-8-(D-ribityl)lumazine + 2 H2O + Orthophosphate (R04457, EC 2.5.1.78). Catalysed by 6,7-dimethyl-8-ribityllumazine synthase: ribH (NGM10_03285).
Step 7: 6,7-Dimethyl-8-(D-ribityl)lumazine => Riboflavin. 2 6,7-Dimethyl-8-(D-ribityl)lumazine <=> Riboflavin + 5-Amino-6-(1-D-ribitylamino)uracil (R00066, EC 2.5.1.9). Catalysed by riboflavin synthase: NGM10_06235.
Step 8: Riboflavin => FMN. Reaction R00549. No gene is listed for this step.
Step 9: FMN => FAD. ATP + FMN <=> Diphosphate + FAD (R00161, EC 2.7.7.2). Catalysed by FAD synthetase: NGM10_03590.

Further reactions:
  GTP => 2-Amino-5-formylamino-6-(5-phospho-D-ribosylamino)pyrimidin-4(3H)-one. GTP + 3 H2O <=> 2-Amino-5-formylamino-6-(5-phospho-D-ribosylamino)pyrimidin-4(3H)-one + 2 Orthophosphate (R07306, EC 3.5.4.29). Catalysed by GTP cyclohydrolase IIa: NGM10_00040.
  Riboflavin => FMN. CTP + Riboflavin <=> CDP + FMN (R08574, EC 2.7.1.161). Catalysed by riboflavin kinase, archaea type: NGM10_09125.
  Dimethylallyl diphosphate => Dimethylallyl phosphate. Dimethylallyl diphosphate + H2O <=> Dimethylallyl phosphate + Orthophosphate (R12896, EC 3.6.1.-). Catalysed by ADP-ribose diphosphatase: NGM10_10100, NGM10_11470.

This pathway is Riboflavin metabolism - Halorussus salilacus.
KEGG pathway hayc00740
Class: Metabolism > Metabolism of cofactors and vitamins
